Benzoate degradation - Gymnodinialimonas ceratoperidinii
KEGG pathway gce00362
Organism: Gymnodinialimonas ceratoperidinii (Prokaryotes > Bacteria > Alphaproteobacteria > Gymnodinialimonas)
Derived from the reference map by orthology, which does not show that the pathway is active here.
Class: Metabolism > Xenobiotics biodegradation and metabolism

Reactions:
  2-Oxo-2,3-dihydrofuran-5-acetate => 3-Oxoadipate. 2-Oxo-2,3-dihydrofuran-5-acetate + H2O <=> 3-Oxoadipate (R02991, EC 3.1.1.24). Catalysed by 3-oxoadipate enol-lactonase: pcaD (KYE46_07690), pcaD (KYE46_13100).
  Cyclohexane-1-carboxylate => trans-4-Hydroxycyclohexanecarboxylate. Cyclohexane-1-carboxylate + 2 Reduced ferredoxin + Oxygen + 2 H+ <=> trans-4-Hydroxycyclohexanecarboxylate + 2 Oxidized ferredoxin + H2O (R13327, EC 1.14.15.40). Catalysed by 3-phenylpropionate/trans-cinnamate dioxygenase ferredoxin reductase component: KYE46_00550; ferredoxin, 2Fe-2S: KYE46_06800.
  3-Oxoadipate => 3-Oxoadipyl-CoA. Succinyl-CoA + 3-Oxoadipate <=> Succinate + 3-Oxoadipyl-CoA (R02990, EC 2.8.3.6). Catalysed by 3-oxoadipate CoA-transferase, alpha subunit: KYE46_01880; 3-oxoadipate CoA-transferase, beta subunit: KYE46_01885.
  3-Oxoadipyl-CoA => Succinyl-CoA + Acetyl-CoA. Succinyl-CoA + Acetyl-CoA <=> CoA + 3-Oxoadipyl-CoA (R00829, EC 2.3.1.174). Catalysed by 3-oxoadipyl-CoA thiolase: pcaF (KYE46_17030).
  3-Oxoadipate => Succinyl-CoA. 3-Oxoadipate + Acetyl-CoA <=> Acetoacetate + Succinyl-CoA (R13360, EC 2.3.1.318). Catalysed by 3-oxoadipate:acetyl-CoA acetyltransferase: KYE46_03030.
  3,4-Dihydroxybenzoate => 3-Carboxy-cis,cis-muconate. 3,4-Dihydroxybenzoate + Oxygen <=> 3-Carboxy-cis,cis-muconate (R01631, EC 1.13.11.3). Catalysed by protocatechuate 3,4-dioxygenase, alpha subunit: pcaG (KYE46_03035); protocatechuate 3,4-dioxygenase, beta subunit: pcaH (KYE46_03040).
  3-Carboxy-cis,cis-muconate => 2-Carboxy-2,5-dihydro-5-oxofuran-2-acetate. 2-Carboxy-2,5-dihydro-5-oxofuran-2-acetate <=> 3-Carboxy-cis,cis-muconate (R03307, EC 5.5.1.2). Catalysed by 3-carboxy-cis,cis-muconate cycloisomerase: KYE46_13105.
  2-Carboxy-2,5-dihydro-5-oxofuran-2-acetate <=> 2-Oxo-2,3-dihydrofuran-5-acetate. 2-Carboxy-2,5-dihydro-5-oxofuran-2-acetate <=> 2-Oxo-2,3-dihydrofuran-5-acetate + CO2 (R03470, EC 4.1.1.44). Catalysed by 4-carboxymuconolactone decarboxylase: pcaC (KYE46_03045), KYE46_14770.
  4-Hydroxybenzoate <=> 3,4-Dihydroxybenzoate. 4-Hydroxybenzoate + Oxygen + NADPH + H+ <=> 3,4-Dihydroxybenzoate + NADP+ + H2O (R01298, EC 1.14.13.2). Catalysed by p-hydroxybenzoate 3-monooxygenase: pobA (KYE46_03050).
  4-Hydroxybenzoate => 4-Hydroxybenzoyl-CoA. ATP + 4-Hydroxybenzoate + CoA <=> AMP + Diphosphate + 4-Hydroxybenzoyl-CoA (R01300, EC 6.2.1.27). Catalysed by 4-hydroxybenzoate-CoA ligase: KYE46_09665.
  4-Hydroxybenzoyl-CoA => 4-Hydroxybenzoate. 4-Hydroxybenzoyl-CoA + H2O <=> 4-Hydroxybenzoate + CoA (R01301, EC 3.1.2.23). Catalysed by 4-hydroxybenzoyl-CoA thioesterase: KYE46_05195.
  Benzoyl-CoA => 2,3-Epoxy-2,3-dihydrobenzoyl-CoA. Benzoyl-CoA + NADPH + H+ + Oxygen <=> 2,3-Epoxy-2,3-dihydrobenzoyl-CoA + NADP+ + H2O (R09555, EC 1.14.13.208). Catalysed by benzoyl-CoA 2,3-epoxidase subunit A: boxA (KYE46_09695); benzoyl-CoA 2,3-epoxidase subunit B: boxB (KYE46_09685).
  2,3-Epoxy-2,3-dihydrobenzoyl-CoA => 3,4-Didehydroadipyl-CoA semialdehyde. 2,3-Epoxy-2,3-dihydrobenzoyl-CoA + 2 H2O <=> 3,4-Didehydroadipyl-CoA semialdehyde + Formate (R09556, EC 4.1.2.44). Catalysed by benzoyl-CoA-dihydrodiol lyase: boxC (KYE46_09680).
  Pimeloyl-CoA => 6-Carboxyhex-2-enoyl-CoA. Pimeloyl-CoA + NAD+ <=> 6-Carboxyhex-2-enoyl-CoA + NADH + H+ (R05311, EC 1.3.1.62). Catalysed by pimeloyl-CoA dehydrogenase large subunit: KYE46_13690.
  3-Hydroxypimeloyl-CoA => 3-Oxopimeloyl-CoA. 3-Hydroxypimeloyl-CoA + NAD+ <=> 3-Oxopimeloyl-CoA + NADH + H+ (R05305, EC 1.1.1.35). Catalysed by 3-hydroxyacyl-CoA dehydrogenase / enoyl-CoA hydratase / 3-hydroxybutyryl-CoA epimerase: KYE46_07520; 3-hydroxyacyl-CoA dehydrogenase: KYE46_09710.
  Glutaryl-CoA => Crotonoyl-CoA. Glutaryl-CoA + Electron-transferring flavoprotein <=> Crotonoyl-CoA + Reduced electron-transferring flavoprotein + CO2 (R02488, EC 1.3.8.6). Catalysed by glutaryl-CoA dehydrogenase: KYE46_05230, KYE46_09505.
  Crotonoyl-CoA => (S)-3-Hydroxybutanoyl-CoA. (S)-3-Hydroxybutanoyl-CoA <=> Crotonoyl-CoA + H2O (R03026, EC 4.2.1.17). Catalysed by 3-hydroxyacyl-CoA dehydrogenase / enoyl-CoA hydratase / 3-hydroxybutyryl-CoA epimerase: KYE46_07520.
  (S)-3-Hydroxybutanoyl-CoA => Acetoacetyl-CoA. (S)-3-Hydroxybutanoyl-CoA + NADP+ <=> Acetoacetyl-CoA + NADPH + H+ (R01976, EC 1.1.1.157). Catalysed by 3-hydroxybutyryl-CoA dehydrogenase: KYE46_00060.
  Acetoacetyl-CoA => Acetyl-CoA. 2 Acetyl-CoA <=> CoA + Acetoacetyl-CoA (R00238, EC 2.3.1.9). Catalysed by acetyl-CoA C-acetyltransferase: KYE46_00285, KYE46_02005, KYE46_02655, KYE46_07525.
  Benzoate => Benzoyl-CoA. ATP + Benzoate + CoA <=> AMP + Diphosphate + Benzoyl-CoA (R01422, EC 6.2.1.25). Catalysed by 4-hydroxybenzoate-CoA ligase: KYE46_09665.
